AGORA2 Pasteurella caecimuris NM44 TS2 9: Terpenoid backbone biosynthesis
Organism: Pasteurella caecimuris NM44 TS2 9
14 reactions and 8 genes.
Reactions are grouped by the subsystem they have in other AGORA2 strains.

1. 1-deoxy-D-xylulose 5-phosphate synthase (DXPS), EC 4.1.3.37
   Glyceraldehyde 3-phosphate + proton + Pyruvate → Carbon dioxide + 1-deoxy-D-xylulose 5-phosphate  (cytoplasm)
   Genes: Pasteurella_caecimuris_NM44_TS2_9__.RAST.CDS.725

2. 1-deoxy-D-xylulose reductoisomerase, reversible (DXPRIr), EC 1.1.1.267
   1-deoxy-D-xylulose 5-phosphate + proton + Nicotinamide adenine dinucleotide phosphate - reduced ⇌ 2-C-methyl-D-erythritol 4-phosphate + Nicotinamide adenine dinucleotide phosphate  (cytoplasm)
   Genes: Pasteurella_caecimuris_NM44_TS2_9__.RAST.CDS.245

3. 2-C-methyl-D-erythritol 4-phosphate cytidylyltransferase (MEPCT), EC 2.7.7.60
   2-C-methyl-D-erythritol 4-phosphate + CTP + proton → 4-(cytidine 5-diphospho)-2-C-methyl-D-erythritol + Diphosphate  (cytoplasm)
   Genes: Pasteurella_caecimuris_NM44_TS2_9__.RAST.CDS.537

4. 4-(cytidine 5-diphospho)-2-C-methyl-D-erythritol kinase (CDPMEK), EC 2.7.1.148
   4-(cytidine 5-diphospho)-2-C-methyl-D-erythritol + ATP → 2-phospho-4-(cytidine 5-diphospho)-2-C-methyl-D-erythritol + ADP + proton  (cytoplasm)
   Genes: Pasteurella_caecimuris_NM44_TS2_9__.RAST.CDS.2352

5. 2-C-methyl-D-erythritol 2,4-cyclodiphosphate synthase (MECDPS), EC 4.6.1.12
   2-phospho-4-(cytidine 5-diphospho)-2-C-methyl-D-erythritol → 2-C-methyl-D-erythritol 2,4-cyclodiphosphate + CMP  (cytoplasm)
   Genes: Pasteurella_caecimuris_NM44_TS2_9__.RAST.CDS.536

6. 2C-methyl-D-erythritol 2,4 cyclodiphosphate dehydratase (MECDPDH2), EC 1.17.7.1
   2-C-methyl-D-erythritol 2,4-cyclodiphosphate + Nicotinamide adenine dinucleotide - reduced → 1-hydroxy-2-methyl-2-(E)-butenyl 4-diphosphate + Water + Nicotinamide adenine dinucleotide  (cytoplasm)
   Genes: Pasteurella_caecimuris_NM44_TS2_9__.RAST.CDS.33

7. 1-hydroxy-2-methyl-2-(E)-butenyl 4-diphosphate reductase (dmpp) (DMPPS), EC 1.17.1.2
   1-hydroxy-2-methyl-2-(E)-butenyl 4-diphosphate + proton + Nicotinamide adenine dinucleotide - reduced → Dimethylallyl diphosphate + Water + Nicotinamide adenine dinucleotide  (cytoplasm)
   Genes: Pasteurella_caecimuris_NM44_TS2_9__.RAST.CDS.359

8. 4-hydroxy-3-methylbut-2-enyl diphosphate reductase (NADP), reversible (DMPPS2r), EC 1.17.1.2
   1-hydroxy-2-methyl-2-(E)-butenyl 4-diphosphate + proton + Nicotinamide adenine dinucleotide phosphate - reduced ⇌ Dimethylallyl diphosphate + Water + Nicotinamide adenine dinucleotide phosphate  (cytoplasm)
   Genes: Pasteurella_caecimuris_NM44_TS2_9__.RAST.CDS.359

9. 1-hydroxy-2-methyl-2-(E)-butenyl 4-diphosphate reductase (ipdp) (IPDPS), EC 1.17.1.2
   1-hydroxy-2-methyl-2-(E)-butenyl 4-diphosphate + proton + Nicotinamide adenine dinucleotide - reduced → Water + Isopentenyl diphosphate + Nicotinamide adenine dinucleotide  (cytoplasm)
   Genes: Pasteurella_caecimuris_NM44_TS2_9__.RAST.CDS.359

10. geranylgeranyltranstransferase (GGTT), EC 2.5.1.81
   2-trans,6-trans,10-trans-geranylgeranyl diphosphate(3-) + Isopentenyl diphosphate → all-trans-Pentaprenyl diphosphate + Diphosphate  (cytoplasm)
   Genes: Pasteurella_caecimuris_NM44_TS2_9__.RAST.CDS.1321

11. trans-pentaprenyltranstransferase (PPTT), EC 2.5.1.90
   Isopentenyl diphosphate + all-trans-Pentaprenyl diphosphate → all-trans-Hexaprenyl diphosphate + Diphosphate  (cytoplasm)
   Genes: Pasteurella_caecimuris_NM44_TS2_9__.RAST.CDS.1321

12. trans-hexaprenyltranstransferase (HEXTT), EC 2.5.1.30
   all-trans-Hexaprenyl diphosphate + Isopentenyl diphosphate → all-trans-Heptaprenyl diphosphate + Diphosphate  (cytoplasm)
   Genes: Pasteurella_caecimuris_NM44_TS2_9__.RAST.CDS.1321

13. all-trans-Heptaprenyltransferase (HETT), EC 2.5.1.90
   all-trans-Heptaprenyl diphosphate + Isopentenyl diphosphate → all-trans-Octaprenyl diphosphate + Diphosphate  (cytoplasm)
   Genes: Pasteurella_caecimuris_NM44_TS2_9__.RAST.CDS.1321

14. isopentenyl-diphosphateNAD(P)+ oxidoreductase (IPDPS2), EC 1.17.1.2
   1-hydroxy-2-methyl-2-(E)-butenyl 4-diphosphate + proton + Nicotinamide adenine dinucleotide phosphate - reduced → Water + Isopentenyl diphosphate + Nicotinamide adenine dinucleotide phosphate  (cytoplasm)
   Genes: Pasteurella_caecimuris_NM44_TS2_9__.RAST.CDS.359

Genes: Pasteurella_caecimuris_NM44_TS2_9__.RAST.CDS.2352, Pasteurella_caecimuris_NM44_TS2_9__.RAST.CDS.359, Pasteurella_caecimuris_NM44_TS2_9__.RAST.CDS.245, Pasteurella_caecimuris_NM44_TS2_9__.RAST.CDS.725, Pasteurella_caecimuris_NM44_TS2_9__.RAST.CDS.1321, Pasteurella_caecimuris_NM44_TS2_9__.RAST.CDS.33, Pasteurella_caecimuris_NM44_TS2_9__.RAST.CDS.536, Pasteurella_caecimuris_NM44_TS2_9__.RAST.CDS.537